One subsystem of EMBL GEMs Desulfosarcina cetonica JCM 12296, a genome-scale metabolic model of Desulfosarcina cetonica JCM 12296: 3 reactions and 1 gene.
The model file names no subsystems; reactions are grouped by the subsystem or pathway that their identifiers have in BiGG, VMH, KEGG or MetaCyc, so a group may be only a fragment of its pathway.

- 4-Hydroxybutanoyl-CoA → H2O + Vinylacetyl-CoA in the cytosol. 4-hydroxybutanoyl-CoA dehydratase, no gene assigned.
- NAD+ + R R 2 3 Butanediol ⇌ H+ + NADH + R Acetoin in the cytosol. R R  butanediol dehydrogenase (EC 1.1.1.4), encoded by WP_054699813.1.
- CO2 + H2O ⇌ H+ + Bicarbonate in the cytosol. HCO3 equilibration reaction (EC 4.2.1.1), spontaneous (no gene).

Subsystem: Butanoate metabolism